Monobactam biosynthesis - Chlamydia abortus AB7
KEGG pathway cabo00261
Organism: Chlamydia abortus AB7 (Prokaryotes > Bacteria > Chlamydiota > Chlamydia)
The steps and any description are KEGG's general ones. This genome's genes are matched to them by orthology.
Class: Metabolism > Biosynthesis of other secondary metabolites

Reactions
* L-Aspartate => 4-Phospho-L-aspartate. ATP + L-Aspartate <=> ADP + 4-Phospho-L-aspartate (R00480, EC 2.7.2.4). Catalysed by aspartate kinase: lysC (AB7_7551).
* Pyruvate + L-Aspartate 4-semialdehyde => (2S,4S)-4-Hydroxy-2,3,4,5-tetrahydrodipicolinate. L-Aspartate 4-semialdehyde + Pyruvate <=> (2S,4S)-4-Hydroxy-2,3,4,5-tetrahydrodipicolinate + H2O (R10147, EC 4.3.3.7). Catalysed by 4-hydroxy-tetrahydrodipicolinate synthase: dapA (AB7_7541).
* (2S,4S)-4-Hydroxy-2,3,4,5-tetrahydrodipicolinate => 2,3,4,5-Tetrahydrodipicolinate. 2,3,4,5-Tetrahydrodipicolinate + NAD+ + H2O <=> (2S,4S)-4-Hydroxy-2,3,4,5-tetrahydrodipicolinate + NADH + H+ (R04198, EC 1.17.1.8). Catalysed by 4-hydroxy-tetrahydrodipicolinate reductase: dapB (AB7_7571).
* (2S,4S)-4-Hydroxy-2,3,4,5-tetrahydrodipicolinate => 2,3,4,5-Tetrahydrodipicolinate. 2,3,4,5-Tetrahydrodipicolinate + NADP+ + H2O <=> (2S,4S)-4-Hydroxy-2,3,4,5-tetrahydrodipicolinate + NADPH + H+ (R04199, EC 1.17.1.8). Catalysed by 4-hydroxy-tetrahydrodipicolinate reductase: dapB.

Other genes on the map
* asd (AB7_7561): putative aspartate-semialdehyde dehydrogenase [K00133; EC 1.2.1.11]
